Retinol metabolism in Ploceus nigricollis

Class: Cofactor metabolism. Proteins placed by automatic annotation (unreviewed entries).

Member: NADP-retinol dehydrogenase (EC 1.1.1.300). Genes: Rdh10 (PLONIG_R11394, A0A7L0Z1Z2)
  all-trans-retinol + NADP(+) = all-trans-retinal + NADPH + H(+) [RHEA:25033]
